Organism: Kluyvera georgiana ATCC 51603. Proteins placed by automatic annotation (unreviewed entries).

Member: tRNA (guanine(46)-N(7))-methyltransferase (EC 2.1.1.33). Genes: trmB (M989_00877, A0A1B7K5Y1)
  guanosine(46) in tRNA + S-adenosyl-L-methionine = N(7)-methylguanosine(46) in tRNA + S-adenosyl-L-homocysteine [RHEA:42708]

Pathway: N(7)-methylguanine-tRNA biosynthesis (trna modification) in Kluyvera georgiana ATCC 51603.
